Purine nucleoside salvage in Microlunatus sagamiharensis

Class: Purine metabolism. Proteins placed by automatic annotation (unreviewed entries).

Member: purine-nucleoside phosphorylase (EC 2.4.2.1). Genes: SAMN04488544_0268 (A0A1H2LJN0)
  a purine 2'-deoxy-D-ribonucleoside + phosphate = a purine nucleobase + 2-deoxy-alpha-D-ribose 1-phosphate [RHEA:36431]
